Ubiquinone and other terpenoid-quinone biosynthesis in Lachnospiraceae nov ERR2221187
Subsystem of AGORA2 Lachnospiraceae nov ERR2221187, a genome-scale metabolic model of Lachnospiraceae nov ERR2221187, version 2.01. It holds 9 reactions.
Reactions are grouped by the subsystem they have in other AGORA2 strains.

1. 2-octaprenyl-6-methoxyphenol hydroxylase (anaerobic), EC 1.14.13.-
   2-Octaprenyl-6-methoxyphenol + 2 ATP + 3 H2O + NAD+ -> 2-Octaprenyl-6-methoxy-1,4-benzoquinol + 2 ADP + 3 H+ + NADH + 2 phosphate  (cytoplasm)

2. 2-Octaprenyl-6-methoxy-benzoquinol methylase, EC 2.1.1.201
   2-Octaprenyl-6-methoxy-1,4-benzoquinol + S-Adenosyl-L-methionine -> 2-Octaprenyl-3-methyl-6-methoxy- 1,4-benzoquinol + S-Adenosyl-L-homocysteine + H+  (cytoplasm)

3. 2-Octaprenyl-3-methyl-6-methoxy-1,4-benzoquinol hydroxylase (anaerobic), EC 1.14.13.-
   2-Octaprenyl-3-methyl-6-methoxy- 1,4-benzoquinol + 2 ATP + 3 H2O + NAD+ -> 2-Octaprenyl-3-methyl-5-hydroxy-6-methoxy-1,4-benzoquinol + 2 ADP + 3 H+ + NADH + 2 phosphate  (cytoplasm)

4. 3-Dimethylubiquinonol 3-methyltransferase, EC 2.1.1.64
   2-Octaprenyl-3-methyl-5-hydroxy-6-methoxy-1,4-benzoquinol + S-Adenosyl-L-methionine -> S-Adenosyl-L-homocysteine + H+ + Ubiquinol-8  (cytoplasm)

5. S-adenosylmethione:2-demthylmenaquinone methyltransferase (menaquinone 7), reversed, EC 2.1.1.163
   S-Adenosyl-L-homocysteine + H+ + Menaquinone 7 -> 2-Demethylmenaquinone 7 + S-Adenosyl-L-methionine  (cytoplasm)

6. 1,4-dihydroxy-2-naphthoate polyprenyltransferase, EC 2.5.1.74
   2-Demethylmenaquinone 7 + CO2 + NADH + Diphosphate -> 1,4-Dihydroxy-2-naphthoate + all-trans-Heptaprenyl diphosphate + NAD+  (cytoplasm)

7. 1,4-dihydroxy-2-naphthoate octaprenyltransferase, EC 2.5.1.74
   1,4-Dihydroxy-2-naphthoate + H+ + all-trans-Octaprenyl diphosphate -> 2-Demethylmenaquinol 8 + CO2 + Diphosphate  (cytoplasm)

8. S-adenosylmethione:2-demthylmenaquinole methyltransferase (menaquinone 8), EC 2.1.1.163
   2-Demethylmenaquinol 8 + S-Adenosyl-L-methionine -> S-Adenosyl-L-homocysteine + H+ + Menaquinol 8  (cytoplasm)

9. 2-Octaprenylphenol hydroxylase (anaerobic)
   2-Octaprenylphenol + 2 ATP + 3 H2O + NAD+ -> 2-Octaprenyl-6-hydroxyphenol + 2 ADP + 3 H+ + NADH + 2 phosphate  (cytoplasm)